Lipoprotein biosynthesis (N-acyl transfer) in Lentzea fradiae

Class: Protein modification. Proteins placed by automatic annotation (unreviewed entries).

Member: apolipoprotein N-acyltransferase (EC 2.3.1.269). Genes: lnt (SAMN05216553_110128, A0A1G7W3V6)
  N-terminal S-1,2-diacyl-sn-glyceryl-L-cysteinyl-[lipoprotein] + a glycerophospholipid = N-acyl-S-1,2-diacyl-sn-glyceryl-L-cysteinyl-[lipoprotein] + a 2-acyl-sn-glycero-3-phospholipid + H(+) [RHEA:48228]
